One subsystem of EMBL GEMs Helicobacter muridarum ST1, a genome-scale metabolic model of Helicobacter muridarum ST1: 27 reactions and 12 genes.
The model file names no subsystems; reactions are grouped by the subsystem or pathway that their identifiers have in BiGG, VMH, KEGG or MetaCyc, so a group may be only a fragment of its pathway.

- 2 Acetyl-CoA <=> Acetoacetyl-CoA + Coenzyme A in the cytosol. Acetyl-CoA C-acetyltransferase (EC 2.3.1.9), encoded by WP_034558701.1 or WP_034559128.1.
- Acetyl-CoA + Butanoyl-CoA <=> 3-Oxohexanoyl-CoA + Coenzyme A in the cytosol. Acetyl-CoA C-acyltransferase (butanoyl-CoA) (r) (EC 2.3.1.9), encoded by WP_034559128.1.
- Acetyl-CoA + ATP + Bicarbonate => ADP + H+ + Malonyl-CoA + Phosphate in the cytosol. Acetyl-CoA carboxylase (EC 6.4.1.2), encoded by WP_034557058.1 and WP_034557942.1 and WP_034559606.1 and WP_034559608.1.
- Acyl carrier protein + Malonyl-CoA <=> Coenzyme A + Malonyl-[acyl-carrier protein] in the cytosol. Malonyl-CoA-ACP transacylase (EC 2.3.1.86), encoded by WP_034557154.1.
- Acetyl-ACP + H+ + Malonyl-[acyl-carrier protein] => Acyl carrier protein + Acetoacetyl-ACP + CO2 in the cytosol. Beta-ketoacyl-ACP synthase (EC 2.3.1.86), encoded by WP_034556671.1 or WP_034558025.1.
- Acyl carrier protein + Acetyl-CoA <=> Acetyl-ACP + Coenzyme A in the cytosol. Acetyl-CoA ACP transacylase (EC 2.3.1.86), encoded by WP_034556671.1 or WP_034556812.1 or WP_034558025.1 or (WP_034556671.1 and WP_081955494.1).
- Acetyl-CoA + H+ + Malonyl-[acyl-carrier protein] => Acetoacetyl-ACP + CO2 + Coenzyme A in the cytosol. Beta-ketoacyl-ACP synthase (2) (EC 2.3.1.180), encoded by WP_034556671.1 or WP_034556812.1 or WP_034558025.1.
- H+ + Malonyl-[acyl-carrier protein] => Acetyl-ACP + CO2 in the cytosol. Malonyl-ACP decarboxylase (EC 4.1.1.87), encoded by WP_034556671.1 or WP_034558025.1.
- Flavin adenine dinucleotide oxidized + Hexanoyl-CoA (n-C6:0CoA) <=> Flavin adenine dinucleotide reduced + Trans-Hex-2-enoyl-CoA in the cytosol. Acyl-CoA dehydrogenase (hexanoyl-CoA) (EC 1.3.99.3), no gene assigned.
- (S)-3-Hydroxyhexanoyl-CoA <=> H2O + Trans-Hex-2-enoyl-CoA in the cytosol. 3-hydroxyacyl-CoA dehydratase (3-hydroxyhexanoyl-CoA) (EC 4.2.1.74), no gene assigned.
- Flavin adenine dinucleotide oxidized + Tetradecanoyl-CoA (n-C14:0CoA) <=> Flavin adenine dinucleotide reduced + Trans-Tetradec-2-enoyl-CoA in the cytosol. Acyl-CoA dehydrogenase (tetradecanoyl-CoA) (EC 1.3.99.3), no gene assigned.
- Tetradecenoyl-CoA (n-C14:1CoA) <=> Trans-Tetradec-2-enoyl-CoA in the cytosol. 3-cis-2-trans-enoyl-CoA isomerase (EC 5.3.3.8), encoded by WP_052089647.1.
- Flavin adenine dinucleotide oxidized + Palmitoyl-CoA (n-C16:0CoA) <=> Flavin adenine dinucleotide reduced + Trans-Hexadec-2-enoyl-CoA in the cytosol. Acyl-CoA dehydrogenase (hexadecanoyl-CoA) (EC 1.3.99.3), no gene assigned.
- Hexadecenoyl-CoA (n-C16:1CoA) <=> Trans-Hexadec-2-enoyl-CoA in the cytosol. 3-cis-2-trans-enoyl-CoA isomerase (EC 5.3.3.8), encoded by WP_052089647.1.
- Flavin adenine dinucleotide oxidized + Stearoyl-CoA (n-C18:0CoA) <=> Flavin adenine dinucleotide reduced + Trans-Octadec-2-enoyl-CoA in the cytosol. Acyl-CoA dehydrogenase (octadecanoyl-CoA), no gene assigned.
- Octadecenoyl-CoA (n-C18:1CoA) <=> Trans-Octadec-2-enoyl-CoA in the cytosol. 3-cis-2-trans-enoyl-CoA isomerase (EC 5.3.3.8), encoded by WP_052089647.1.
- (S)-3-Hydroxybutanoyl-CoA <=> Crotonoyl-CoA + H2O in the cytosol. 3-hydroxyacyl-CoA dehydratase (3-hydroxybutanoyl-CoA) (EC 4.2.1.55), no gene assigned.
- (S)-3-Hydroxybutanoyl-CoA + Nicotinamide adenine dinucleotide => Acetoacetyl-CoA + H+ + Nicotinamide adenine dinucleotide - reduced in the cytosol. 3-hydroxyacyl-CoA dehydrogenase (acetoacetyl-CoA) (EC 1.1.1.35), encoded by WP_052089647.1.
- (S)-3-Hydroxyhexanoyl-CoA + Nicotinamide adenine dinucleotide => 3-Oxohexanoyl-CoA + H+ + Nicotinamide adenine dinucleotide - reduced in the cytosol. 3-hydroxyacyl-CoA dehydrogenase (3-oxohexanoyl-CoA) (EC 1.1.1.35), encoded by WP_052089647.1.
- 3-Oxooctanoyl-CoA + H+ + Nicotinamide adenine dinucleotide - reduced <=> (S)-3-Hydroxyoctanoyl-CoA + Nicotinamide adenine dinucleotide in the cytosol. 3-hydroxyacyl-CoA dehydrogenase (3-oxooctanoyl-CoA) (EC 1.1.1.35), no gene assigned.
- (S)-3-Hydroxyoctanoyl-CoA + Nicotinamide adenine dinucleotide => 3-Oxooctanoyl-CoA + H+ + Nicotinamide adenine dinucleotide - reduced in the cytosol. 3-hydroxyacyl-CoA dehydrogenase (3-oxooctanoyl-CoA) (EC 1.1.1.35), encoded by WP_052089647.1.
- 3-Oxododecanoyl-CoA + H+ + Nicotinamide adenine dinucleotide - reduced <=> (S)-3-Hydroxydodecanoyl-CoA + Nicotinamide adenine dinucleotide in the cytosol. 3-hydroxyacyl-CoA dehydrogenase (3-oxododecanoyl-CoA) (EC 1.1.1.35), no gene assigned.
- (S)-3-Hydroxydodecanoyl-CoA + Nicotinamide adenine dinucleotide => 3-Oxododecanoyl-CoA + H+ + Nicotinamide adenine dinucleotide - reduced in the cytosol. 3-hydroxyacyl-CoA dehydrogenase (3-oxododecanoyl-CoA) (EC 1.1.1.35), encoded by WP_052089647.1.
- 3-Oxotetradecanoyl-CoA + H+ + Nicotinamide adenine dinucleotide - reduced <=> (S)-3-Hydroxytetradecanoyl-CoA + Nicotinamide adenine dinucleotide in the cytosol. 3-hydroxyacyl-CoA dehydrogenase (3-oxotetradecanoyl-CoA) (EC 1.1.1.35), no gene assigned.
- (S)-3-Hydroxytetradecanoyl-CoA + Nicotinamide adenine dinucleotide => 3-Oxotetradecanoyl-CoA + H+ + Nicotinamide adenine dinucleotide - reduced in the cytosol. 3-hydroxyacyl-CoA dehydrogenase (3-oxotetradecanoyl-CoA) (EC 1.1.1.35), encoded by WP_052089647.1.
- 3-Oxooctadecanoyl-CoA + H+ + Nicotinamide adenine dinucleotide - reduced <=> (S)-3-Hydroxyoctadecanoyl-CoA + Nicotinamide adenine dinucleotide in the cytosol. 3-hydroxyacyl-CoA dehydrogenase (3-oxooctadecanoyl-CoA), peroxisomal (EC 1.1.1.35), no gene assigned.
- (S)-3-Hydroxyoctadecanoyl-CoA + Nicotinamide adenine dinucleotide => 3-Oxooctadecanoyl-CoA + H+ + Nicotinamide adenine dinucleotide - reduced in the cytosol. 3-hydroxyacyl-CoA dehydrogenase (3-oxooctadecanoyl-CoA) (EC 1.1.1.35), encoded by WP_052089647.1.

Genes: WP_034558701.1, WP_034559128.1, WP_034557058.1, WP_034557942.1, WP_034559606.1, WP_034559608.1, WP_034556671.1, WP_034556812.1, WP_034558025.1, WP_081955494.1, WP_052089647.1, WP_034557154.1

Subsystem: Membrane Lipid Metabolism